Ribosome 30S subunit in Kytococcus sedentarius DSM 20547

Genome GCF_000023925.1 (Actinomycetota); 20 of 21 orthologous groups present.

- RpsA, Ribosomal protein S1 (COG0539): KSED_RS06340 (WP_015779275.1, 492 aa)
- RpsB, Ribosomal protein S2 (COG0052): KSED_RS05465 (WP_015779104.1, 310 aa)
- RpsC, Ribosomal protein S3 (COG0092): KSED_RS10195 (WP_015780013.1, 276 aa)
- RpsD, Ribosomal protein S4 or related protein (COG0522): KSED_RS10090 (WP_015779993.1, 202 aa)
- RpsE, Ribosomal protein S5 (COG0098): KSED_RS10140 (WP_015780002.1, 232 aa)
- RpsF, Ribosomal protein S6 (COG0360): KSED_RS12980 (WP_015780530.1, 95 aa)
- RpsG, Ribosomal protein S7 (COG0049): KSED_RS10250 (WP_015780023.1, 156 aa)
- RpsH, Ribosomal protein S8 (COG0096): KSED_RS10155 (WP_015780005.1, 132 aa)
- RpsI, Ribosomal protein S9 (COG0103): KSED_RS10050 (WP_015779985.1, 171 aa)
- RpsJ, Ribosomal protein S10 (COG0051): KSED_RS10230 (WP_006946210.1, 102 aa)
- RpsK, Ribosomal protein S11 (COG0100): KSED_RS10095 (WP_015779994.1, 133 aa)
- RpsL, Ribosomal protein S12 (COG0048): KSED_RS10255 (WP_015780024.1, 124 aa)
- RpsM, Ribosomal protein S13 (COG0099): KSED_RS10100 (WP_015779995.1, 123 aa)
- RpsN, Ribosomal protein S14 (COG0199): KSED_RS10160 (WP_015780006.1, 61 aa)
- RpsO, Ribosomal protein S15P/S13E (COG0184): KSED_RS04500 (WP_237699588.1, 87 aa)
- RpsP, Ribosomal protein S16 (COG0228): KSED_RS05390 (WP_015779089.1, 178 aa)
- RpsQ, Ribosomal protein S17 (COG0186): KSED_RS10180 (WP_015780010.1, 102 aa)
- RpsR, Ribosomal protein S18 (COG0238): KSED_RS12970 (WP_015780528.1, 81 aa)
- RpsS, Ribosomal protein S19 (COG0185): KSED_RS10205 (WP_015780015.1, 92 aa)
- RpsT, Ribosomal protein S20 (COG0268): KSED_RS08510 (WP_015779692.1, 86 aa)
Not found in this genome: RpsU (COG0828)
